phosphatidylserine and phosphatidylethanolamine biosynthesis I

Organism: Zea mays NC358
Source: MaizeGDB_E2P2_NC358 E2P2 pathway table (computationally predicted pathway/genome database)

Reactions in order:
1. a CDP-diacylglycerol + L-serine => CMP + a phosphatidylserine + H+ (EC 2.7.8.8; PHOSPHASERSYN-RXN)
   enzyme: CDP-diacylglycerol--serine O-phosphatidyltransferase, encoded by Zm00037ab126340, Zm00037ab146490, Zm00037ab299440, Zm00037ab338900, Zm00037ab346950, Zm00037ab365780, Zm00037ab389770
2. a phosphatidylserine + H+ => a phosphatidylethanolamine + CO2 (EC 4.1.1.65; PHOSPHASERDECARB-RXN)
   enzyme: phosphatidylserine decarboxylase, encoded by Zm00037ab366770

Genes (8): Zm00037ab126340, Zm00037ab146490, Zm00037ab299440, Zm00037ab338900, Zm00037ab346950, Zm00037ab365780, Zm00037ab389770, Zm00037ab366770

Identifier: PWY-5669
Pathway class: Phosphatidylethanolamine Biosynthesis; Phosphatidylserine Biosynthesis
Linked pathways: glycerone phosphate -> glycolysis I (from glucose 6-phosphate); a CDP-diacylglycerol -> CDP-diacylglycerol biosynthesis I
Evidence in the reference record: experimental

Summary (from the reference record of this pathway):
Phospholipids are the major structural components of biological membranes in plants, animals, and yeasts. In plants, phospholipids predominate extra-chloroplast membranes including the plasma membrane, mitochondria membrane, endoplasmic reticulum, and microsomal membrane, with phosphatidylcholine and phosphatidylethanolamine being the major constituents. Phospholipids are mostly synthesized in the endoplasmic reticulum membrane. Once synthesized, they are transported to other phospholipid containing membranes. There are at least three different pathways contribute to phosphatidylethanolamine biosynthesis, the decarboxylation pathway (depicted here), the phosphoethanolamine transfer pathway (phosphatidylethanolamine biosynthesis II), and the base (head group) exchange reaction (an L-1-phosphatidylethanolamine + L-serine → a 3-O-sn-phosphatidyl-L-serine + ethanolamine). The phosphoethanolamine transfer pathway (phosphatidylethanolamine biosynthesis II) is believed to be the major pathway in phosphatidylserine biosynthesis.
